Valine, leucine, and isoleucine metabolism in Bacteroides clarus ERR2221286
Subsystem of AGORA2 Bacteroides clarus ERR2221286, a genome-scale metabolic model of Bacteroides clarus ERR2221286, version 2.01. It holds 22 reactions and 11 genes.

1. (R)-2,3-Dihydroxy-3-methylpentanoate:NADP+ oxidoreductase (23DHMPO), EC 1.1.1.86
   (R)-2,3-Dihydroxy-3-methylpentanoate + Nicotinamide adenine dinucleotide phosphate <-> (R)-3-Hydroxy-3-methyl-2-oxopentanoate + proton + Nicotinamide adenine dinucleotide phosphate - reduced  (cytosol)
   Genes: ERR2221286.contigs.RAST.CDS.975
   MetaNetX MNXR83171

2. (S)-2-Aceto-2-hydroxybutanoate isomerase (2AHBUTI), EC 1.1.1.86, 5.4.99.3
   (S)-2-Aceto-2-hydroxybutanoate <-> (R)-3-Hydroxy-3-methyl-2-oxopentanoate  (cytosol)
   Genes: ERR2221286.contigs.RAST.CDS.975
   MetaNetX MNXR76597

3. dihydroxy-acid dehydratase (2,3-dihydroxy-3-methylbutanoate) (DHAD1), EC 4.2.1.9
   (R)-2,3-Dihydroxy-3-methylbutanoate -> 3-methyl-2-oxobutanoate + Water  (cytosol)
   Genes: ERR2221286.contigs.RAST.CDS.971
   MetaNetX MNXR68691

4. 3-methyl-2-oxobutanoate synthase (3MOBS), EC 2.3.3.13, 4.1.3.12
   3-Carboxy-3-hydroxy-4-methylpentanoate + Coenzyme A + proton <-> 3-methyl-2-oxobutanoate + Acetyl-CoA + Water  (cytosol)
   Genes: ERR2221286.contigs.RAST.CDS.292
   MetaNetX MNXR3135

5. Valine Transaminase (VALTA), EC 2.6.1.42, 2.6.1.6
   2-Oxoglutarate + L-valine <-> 3-methyl-2-oxobutanoate + L-glutamate  (cytosol)
   Genes: ERR2221286.contigs.RAST.CDS.2986
   KEGG R01214; MetaNetX MNXR96230

6. Isoleucine Transaminase (ILETA), EC 2.6.1.42
   2-Oxoglutarate + L-isoleucine <-> 3-methyl-2-oxopentanoate + L-glutamate  (cytosol)
   Genes: ERR2221286.contigs.RAST.CDS.2986
   Rhea 24804; KEGG R02199; MetaNetX MNXR96228

7. 2-oxoisovalerate dehydrogenase (acylating; 3-methyl-2-oxopentanoate) (OIVD3), EC 1.2.1.25
   3-methyl-2-oxopentanoate + Coenzyme A + Nicotinamide adenine dinucleotide -> 2-methylbutanoyl-CoA(4-) + Carbon dioxide + Nicotinamide adenine dinucleotide - reduced  (cytosol)
   MetaNetX MNXR79602

8. Leucine Transaminase (LEUTA), EC 2.6.1.42, 2.6.1.6, 2.6.1.67
   2-Oxoglutarate + L-leucine <-> 4-methyl-2-oxopentanoate + L-glutamate  (cytosol)
   Genes: ERR2221286.contigs.RAST.CDS.2986
   Rhea 18324; KEGG R01090; MetaNetX MNXR96229

9. 2-oxoisovalerate dehydrogenase (acylating; 4-methyl-2-oxopentaoate) (OIVD1r), EC 1.2.1.25
   4-methyl-2-oxopentanoate + Coenzyme A + Nicotinamide adenine dinucleotide <-> Carbon dioxide + Isovaleryl-CoA + Nicotinamide adenine dinucleotide - reduced  (cytosol)
   MetaNetX MNXR3955

10. Dihydroxy-acid dehydratase (2,3-dihydroxy-3-methylpentanoate) (DHAD2), EC 4.2.1.9
   (R)-2,3-Dihydroxy-3-methylpentanoate -> 3-methyl-2-oxopentanoate + Water  (cytosol)
   Genes: ERR2221286.contigs.RAST.CDS.971
   MetaNetX MNXR79704

11. 3-isopropylmalate dehydrogenase (EC 1.1.1.85) (IPMDr)
   3-Carboxy-2-hydroxy-4-methylpentanoate + Nicotinamide adenine dinucleotide <-> 3-Carboxy-4-methyl-2-oxopentanoate + proton + Nicotinamide adenine dinucleotide - reduced  (cytosol)
   Genes: ERR2221286.contigs.RAST.CDS.296
   MetaNetX MNXR3132

12. 3-isopropylmalate dehydratase (IPPMIa), EC 4.2.1.33
   3-Carboxy-2-hydroxy-4-methylpentanoate <-> 2-Isopropylmaleate + Water  (cytosol)
   Genes: ERR2221286.contigs.RAST.CDS.294 or ERR2221286.contigs.RAST.CDS.293 or (ERR2221286.contigs.RAST.CDS.293 and ERR2221286.contigs.RAST.CDS.294)
   MetaNetX MNXR3134

13. 2-isopropylmalate hydratase (IPPMIb), EC 4.2.1.33
   2-Isopropylmaleate + Water <-> 3-Carboxy-3-hydroxy-4-methylpentanoate  (cytosol)
   Genes: ERR2221286.contigs.RAST.CDS.294 or ERR2221286.contigs.RAST.CDS.293 or (ERR2221286.contigs.RAST.CDS.294 and ERR2221286.contigs.RAST.CDS.293)
   MetaNetX MNXR3133

14. ketol-acid reductoisomerase (2,3-dihydroxy-3-methylbutanoate) (KARA1), EC 1.1.1.86
   (R)-2,3-Dihydroxy-3-methylbutanoate + Nicotinamide adenine dinucleotide phosphate <-> (S)-2-Acetolactate + proton + Nicotinamide adenine dinucleotide phosphate - reduced  (cytosol)
   Genes: ERR2221286.contigs.RAST.CDS.975
   MetaNetX MNXR69294

15. 2-Acetolactate pyruvate-lyase (carboxylating) (ACLS_b), EC 2.2.1.6
   (S)-2-Acetolactate + Thiamine diphosphate <-> Hydroxy ethyl Thiamin diphosphate + Pyruvate  (cytosol)
   Genes: ERR2221286.contigs.RAST.CDS.973 and ERR2221286.contigs.RAST.CDS.972
   MetaNetX MNXR70454

16. (S)-2-Aceto-2-hydroxybutanoate pyruvate-lyase (carboxylating) (ACHBPL), EC 2.2.1.6
   2-Oxobutanoate + Hydroxy ethyl Thiamin diphosphate <-> (S)-2-Aceto-2-hydroxybutanoate + Thiamine diphosphate  (cytosol)
   Genes: ERR2221286.contigs.RAST.CDS.972 and ERR2221286.contigs.RAST.CDS.973
   MetaNetX MNXR79679

17. pyruvatethiamin diphosphate acetaldehydetransferase (ACLS_a), EC 2.2.1.6
   proton + Pyruvate + Thiamine diphosphate -> Carbon dioxide + Hydroxy ethyl Thiamin diphosphate  (cytosol)
   Genes: ERR2221286.contigs.RAST.CDS.973 and ERR2221286.contigs.RAST.CDS.972
   MetaNetX MNXR73600

18. (S)-2-Acetolactate isomerase (ALACI), EC 5.4.99.3, 1.1.1.86
   (S)-2-Acetolactate <-> 2-Oxo-3-hydroxyisovalerate  (cytosol)
   Genes: ERR2221286.contigs.RAST.CDS.975
   MetaNetX MNXR74397

19. ketol-acid reductoisomerase (2,3-dihydroxy-3-methylbutanoate) (KARA3), EC 1.1.1.86
   (R)-2,3-Dihydroxy-3-methylbutanoate + Nicotinamide adenine dinucleotide phosphate <-> 2-Oxo-3-hydroxyisovalerate + proton + Nicotinamide adenine dinucleotide phosphate - reduced  (cytosol)
   Genes: ERR2221286.contigs.RAST.CDS.975
   MetaNetX MNXR74267

20. Leucine oxidation by gut bacteria (LEUO)
   2 Water + 3 L-leucine -> Carbon dioxide + 2 Isocaproate + Isovalerate, 3-Methylbutanoate + 3 Ammonium  (cytosol)

21. Methylmalonyl Coenzyme A Decarboxylase (MMCD), EC 4.1.1.9
   proton + (S)-methylmalonyl-CoA(5-) -> Carbon dioxide + Propanoyl-CoA  (cytosol)
   Genes: ERR2221286.contigs.RAST.CDS.2370 or ERR2221286.contigs.RAST.CDS.2373
   MetaNetX MNXR74464

22. Valine oxidation by gut bacteria (VALO)
   4 Water + 5 L-valine -> Carbon dioxide + proton + 6 Isobutyrate, 2-Methylpropanoate + 5 Ammonium  (cytosol)

Genes: ERR2221286.contigs.RAST.CDS.975, ERR2221286.contigs.RAST.CDS.292, ERR2221286.contigs.RAST.CDS.972, ERR2221286.contigs.RAST.CDS.973, ERR2221286.contigs.RAST.CDS.971, ERR2221286.contigs.RAST.CDS.2986, ERR2221286.contigs.RAST.CDS.296, ERR2221286.contigs.RAST.CDS.294, ERR2221286.contigs.RAST.CDS.293, ERR2221286.contigs.RAST.CDS.2370, ERR2221286.contigs.RAST.CDS.2373